Organism: Novosphingobium resinovorum SA1, genome GCF_001742225.1 (Alphaproteobacteria); 7 of 10 orthologous groups of one pathway present.

- AcoB, Pyruvate/2-oxoglutarate/acetoin dehydrogenase complex, dehydrogenase (E1) component, beta subunit (COG0022; EC 1.2.4.1): BES08_RS00895 (WP_008829538.1, 337 aa), BES08_RS02595 (WP_197524419.1, 350 aa), BES08_RS04330 (WP_008833485.1, 458 aa), BES08_RS04990 (WP_069707740.1, 339 aa), BES08_RS24660 (WP_008830395.1, 336 aa), BES08_RS24885 (WP_036526527.1, 330 aa)
- AceF, Pyruvate/2-oxoglutarate dehydrogenase complex, dihydrolipoamide acyltransferase (E2) component (COG0508; EC 2.3.1.12): BES08_RS00900 (WP_069707441.1, 484 aa), BES08_RS02600 (WP_069707637.1, 451 aa), BES08_RS03010 (WP_008830979.1, 76 aa), BES08_RS03975 (WP_069707717.1, 422 aa), BES08_RS04330 (WP_008833485.1, 458 aa), BES08_RS09065 (WP_069708157.1, 410 aa), BES08_RS18280 (WP_036525293.1, 394 aa), BES08_RS24665 (WP_036526580.1, 478 aa), BES08_RS24890 (WP_008830797.1, 80 aa)
- PorA, Pyruvate:ferredoxin oxidoreductase or related 2-oxoacid:ferredoxin oxidoreductase, alpha subunit (COG0674; EC 1.2.7.1): BES08_RS07800 (WP_069708017.1, 652 aa)
- PorB, Pyruvate:ferredoxin oxidoreductase or related 2-oxoacid:ferredoxin oxidoreductase, beta subunit (COG1013; EC 1.2.7.1): BES08_RS07795 (WP_069708016.1, 337 aa)
- PorG, Pyruvate:ferredoxin oxidoreductase or related 2-oxoacid:ferredoxin oxidoreductase, gamma subunit (COG1014; EC 1.2.7.1): BES08_RS07800 (WP_069708017.1, 652 aa), BES08_RS18830 (WP_069709363.1, 489 aa), BES08_RS27275 (WP_069709937.1, 1164 aa)
- AcoA, TPP-dependent pyruvate or acetoin dehydrogenase subunit alpha (COG1071; EC 1.2.4.1): BES08_RS00890 (WP_069707440.1, 329 aa), BES08_RS02590 (WP_069707636.1, 436 aa), BES08_RS04335 (WP_008833484.1, 355 aa), BES08_RS04995 (WP_069709147.1, 332 aa), BES08_RS24655 (WP_008830394.1, 324 aa), BES08_RS24880 (WP_036526528.1, 334 aa)
- AceE, Pyruvate dehydrogenase complex, dehydrogenase (E1) component (COG2609; EC 1.2.4.1): BES08_RS22540 (WP_036529033.1, 779 aa)
Not found in this genome: PorD (COG1144), PflD (COG1882), PDC1 (COG3961)

Pathway or system: Pyruvate oxidation.
